Organism: Parerythrobacter jejuensis. Proteins placed by automatic annotation (unreviewed entries).

Sub-pathway: (S)-dihydroorotate from bicarbonate
Step 1 of 3: carbamoyl-phosphate synthase (glutamine-hydrolyzing) (EC 6.3.5.5); glutaminase (EC 3.5.1.2). Genes: carA (GRI94_10680, A0A845AN89)
  hydrogencarbonate + L-glutamine + 2 ATP + H2O = carbamoyl phosphate + L-glutamate + 2 ADP + phosphate + 2 H(+) [RHEA:18633]
  L-glutamine + H2O = L-glutamate + NH4(+) [RHEA:15889]
Step 1 of 3: carbamoyl-phosphate synthase (glutamine-hydrolyzing) (EC 6.3.5.5); carbamoyl-phosphate synthase (ammonia) (EC 6.3.4.16). Genes: carB (GRI94_10690, A0A845ARR3)
  hydrogencarbonate + L-glutamine + 2 ATP + H2O = carbamoyl phosphate + L-glutamate + 2 ADP + phosphate + 2 H(+) [RHEA:18633]
  hydrogencarbonate + NH4(+) + 2 ATP = carbamoyl phosphate + 2 ADP + phosphate + 2 H(+) [RHEA:18029]
Step 2 of 3: aspartate carbamoyltransferase (EC 2.1.3.2). Genes: pyrB (GRI94_06670, A0A845AL61)
  carbamoyl phosphate + L-aspartate = N-carbamoyl-L-aspartate + phosphate + H(+) [RHEA:20013]
Step 3 of 3: dihydroorotase (EC 3.5.2.3). Genes: pyrC (GRI94_08470, A0A845ATL7)
  (S)-dihydroorotate + H2O = N-carbamoyl-L-aspartate + H(+) [RHEA:24296]

Sub-pathway: orotate from (S)-dihydroorotate (quinone route)
Step 1 of 1: dihydroorotate dehydrogenase (quinone) (EC 1.3.5.2). Genes: pyrD (GRI94_04000, A0A845AMZ2)
  (S)-dihydroorotate + a quinone = orotate + a quinol [RHEA:30187]

Sub-pathway: UMP from orotate
Step 1 of 2: orotate phosphoribosyltransferase (EC 2.4.2.10). Genes: pyrE (GRI94_08335, A0A845AQT6)
  orotidine 5'-phosphate + diphosphate = orotate + 5-phospho-alpha-D-ribose 1-diphosphate [RHEA:10380]
Step 2 of 2: orotidine-5'-phosphate decarboxylase (EC 4.1.1.23). Genes: pyrF (GRI94_12475, A0A845ATE7)
  orotidine 5'-phosphate + H(+) = UMP + CO2 [RHEA:11596]

Pathway: UMP biosynthesis via de novo pathway (pyrimidine metabolism) in Parerythrobacter jejuensis.
